Metabolic network rhea_LEIBR of Leishmania braziliensis: one group of reactions.

- thymine dioxygenase: 2-oxoglutarate + thymine + O2 <=> 5-hydroxymethyluracil + CO2 + succinate [generic compartment 1]. Genes: JBP2 or JBP1

Group: Oxidoreductases: acting on paired donors, with incorporation or reduction of molecular oxygen. The oxygen incorporated need not be derived from O2 (EC 1.14)
